Organism: Psychromicrobium silvestre. Proteins placed by automatic annotation (unreviewed entries).

Sub-pathway: L-homocysteine from S-adenosyl-L-homocysteine
Step 1 of 1: adenosylhomocysteinase (EC 3.13.2.1). Genes: ahcY (FHU41_002803, A0A7Y9LVU3)
  S-adenosyl-L-homocysteine + H2O = L-homocysteine + adenosine [RHEA:21708]

Pathway: L-homocysteine biosynthesis (amino-acid biosynthesis) in Psychromicrobium silvestre.
